Pathway: Carbapenem biosynthesis - Streptomyces dangxiongensis
KEGG pathway sdd00332
Organism: Streptomyces dangxiongensis (Prokaryotes > Bacteria > Actinomycetota > Streptomyces)
Genes are placed on KEGG's reference pathway by orthology. The organism may not use every step.
Class: Metabolism > Biosynthesis of other secondary metabolites

## Reactions
* L-Glutamate => L-Glutamyl 5-phosphate. ATP + L-Glutamate <=> ADP + L-Glutamyl 5-phosphate (R00239, EC 2.7.2.11). Catalysed by glutamate 5-kinase: D9753_23750.
* L-Glutamyl 5-phosphate => L-Glutamate 5-semialdehyde. L-Glutamate 5-semialdehyde + Orthophosphate + NADP+ <=> L-Glutamyl 5-phosphate + NADPH + H+ (R03313, EC 1.2.1.41). Catalysed by glutamate-5-semialdehyde dehydrogenase: D9753_23760.
